sucrose degradation II (sucrose synthase)

Organism: Zea mays Ky21
Source: MaizeGDB_E2P2_Ky21 E2P2 pathway table (computationally predicted pathway/genome database)

Reaction steps:
1. sucrose + UDP + H+ => UDP-α-D-glucose + β-D-fructofuranose (EC 2.4.1.13; SUCROSE-SYNTHASE-RXN)
   enzyme: sucrose synthase, encoded by Zm00031ab016830, Zm00031ab037490, Zm00031ab050560, Zm00031ab078550, Zm00031ab095220, Zm00031ab158220, Zm00031ab184100, Zm00031ab198100, Zm00031ab230350, Zm00031ab231710, Zm00031ab238170, Zm00031ab354730, Zm00031ab388720, Zm00031ab408390, Zm00031ab428230, Zm00031ab434520, Zm00031ab447060
2. UDP-α-D-glucose + diphosphate <=> α-D-glucopyranose 1-phosphate + UTP + H+ (EC 2.7.7.64, 2.7.7.9; GLUC1PURIDYLTRANS-RXN)
   enzyme: UTP-monosaccharide-1-phosphate uridylyltransferase, encoded by Zm00031ab007050, Zm00031ab236160, Zm00031ab246860, Zm00031ab246870, Zm00031ab283810
3. α-D-glucopyranose 1-phosphate <=> D-glucopyranose 6-phosphate (EC 5.4.2.2; PHOSPHOGLUCMUT-RXN)
   enzyme: phosphoglucomutase (alpha-D-glucose-1,6-bisphosphate-dependent), encoded by Zm00031ab038980, Zm00031ab057270, Zm00031ab165690, Zm00031ab225110, Zm00031ab285460, Zm00031ab285520, Zm00031ab285530, Zm00031ab318390, Zm00031ab321330, Zm00031ab321350
4. α-D-glucose 6-phosphate <=> β-D-fructofuranose 6-phosphate (EC 5.3.1.9; PGLUCISOM-RXN)
   enzyme: glucose-6-phosphate isomerase, encoded by Zm00031ab061840, Zm00031ab105050, Zm00031ab328620, Zm00031ab365180
5. β-D-fructofuranose + ATP => H+ + β-D-fructofuranose 6-phosphate + ADP (EC 2.7.1.4; FRUCTOKINASE-RXN)
   enzyme: fructokinase, encoded by Zm00031ab052150, Zm00031ab086670, Zm00031ab150120, Zm00031ab152970, Zm00031ab241820, Zm00031ab242570, Zm00031ab271650, Zm00031ab380410, Zm00031ab386740, Zm00031ab386990, Zm00031ab419940, Zm00031ab438950
   follows step 1

Genes (48): Zm00031ab016830, Zm00031ab037490, Zm00031ab050560, Zm00031ab078550, Zm00031ab095220, Zm00031ab158220, Zm00031ab184100, Zm00031ab198100, Zm00031ab230350, Zm00031ab231710, Zm00031ab238170, Zm00031ab354730, Zm00031ab388720, Zm00031ab408390, Zm00031ab428230, Zm00031ab434520, Zm00031ab447060, Zm00031ab007050, Zm00031ab236160, Zm00031ab246860, Zm00031ab246870, Zm00031ab283810, Zm00031ab038980, Zm00031ab057270, Zm00031ab165690, Zm00031ab225110, Zm00031ab285460, Zm00031ab285520, Zm00031ab285530, Zm00031ab318390, Zm00031ab321330, Zm00031ab321350, Zm00031ab061840, Zm00031ab105050, Zm00031ab328620, Zm00031ab365180, Zm00031ab052150, Zm00031ab086670, Zm00031ab150120, Zm00031ab152970, Zm00031ab241820, Zm00031ab242570, Zm00031ab271650, Zm00031ab380410, Zm00031ab386740, Zm00031ab386990, Zm00031ab419940, Zm00031ab438950

Identifier: PWY-3801
Pathway class: Sucrose Degradation
Linked pathways: β-D-fructofuranose 6-phosphate -> glycolysis II (from fructose 6-phosphate)
Expected taxonomic range: Cyanobacteriota; Viridiplantae
Evidence in the reference record: experimental

Summary (from the reference record of this pathway):
Oxygen deprivation is a primary stress in plants subjected to flooding. Under low oxygen tensions, plants modify several aspects of their metabolism, in particular by shifting from respiratory to fermentative energy production. Increased activity of the ethanol fermentation pathway from pyruvate allows reoxidation of NADH produced in glycolysis, thus enabling the plant to generate ATP independent of oxidative phosphorylation [PMID 11787018]. Anaerobic treatment of maize seedling was shown to drastically alter the profile of total protein synthesis. In an anaerobic environment 20 proteins, which account for more than 70% of the total translation, are selectively synthesized [PMID 7418006]. Most of the anaerobic proteins identified were found to be enzymes of glycolysis or sugar-phosphate metabolism: sucrose synthase, aldolase, pyruvate decarboxylase, enolase, glucose-6-phosphate isomerase, glyceraldehyde-3-phosphate dehydrogenase, alcohol dehydrogenase [PMID 12509333]. Under anaerobic conditions, sucrose is mobilized from several other pathways to enter glycolysis via its conversion to glucose and fructose. Whereas in an aerobic environment the end-product of glycolysis: pyruvate, is metabolized into acetyl-CoA and carbon dioxide, under anaerobic conditions, pyruvate is metabolized to form either lactate or ethanol. Evidence suggests that the reduction of pyruvate to lactate by lactate dehydrogenase is a minor pathway. Indeed, the lowering of pH concomitant to lactate accumulation is likely to switch off lactate production whilst activating pyruvate decarboxylase involved in the conversion of pyruvate to acetaldehyde, in turn metabolized to ethanol by alcohol dehydrogenase.
